Pathway: Citrate cycle (TCA cycle) - Terribacillus sp. DMT04
KEGG pathway taid00020
Organism: Terribacillus sp. DMT04 (Prokaryotes > Bacteria > Bacilli > Terribacillus)
Derived from the reference map by orthology, which does not show that the pathway is active here.
Class: Metabolism > Carbohydrate metabolism

The citrate cycle (TCA cycle, Krebs cycle) is an important aerobic pathway for the final steps of the oxidation of carbohydrates and fatty acids. The cycle starts with acetyl-CoA, the activated form of acetate, derived from glycolysis and pyruvate oxidation for carbohydrates and from beta oxidation of fatty acids. The two-carbon acetyl group in acetyl-CoA is transferred to the four-carbon compound of oxaloacetate to form the six-carbon compound of citrate. In a series of reactions two carbons in citrate are oxidized to CO2 and the reaction pathway supplies NADH for use in the oxidative phosphorylation and other metabolic processes. The pathway also supplies important precursor metabolites including 2-oxoglutarate. At the end of the cycle the remaining four-carbon part is transformed back to oxaloacetate. According to the genome sequence data, many organisms seem to lack genes for the full cycle, but contain genes for specific segments.

Citrate cycle (TCA cycle, Krebs cycle) (module M00009, complete in this genome)
1. Acetyl-CoA + Oxaloacetate <=> Citrate. Citrate + CoA <=> Acetyl-CoA + H2O + Oxaloacetate (R00351, EC 2.3.3.1, 2.3.3.5). Catalysed by citrate synthase: citZ (KS242_11725).
2. Citrate <=> Isocitrate. Citrate <=> cis-Aconitate + H2O (R01325, EC 4.2.1.3). Catalysed by aconitate hydratase: acnA (KS242_08565). Then: Isocitrate <=> cis-Aconitate + H2O (R01900, EC 4.2.1.3). Catalysed by aconitate hydratase: acnA. Alternatively: Citrate <=> Isocitrate (R01324, EC 4.2.1.3). Catalysed by aconitate hydratase: acnA.
3. Isocitrate => 2-Oxoglutarate. Isocitrate + NADP+ <=> Oxalosuccinate + NADPH + H+ (R01899, EC 1.1.1.42). Catalysed by isocitrate dehydrogenase: icd (KS242_11720). Then: Oxalosuccinate <=> 2-Oxoglutarate + CO2 (R00268, EC 1.1.1.42). Catalysed by isocitrate dehydrogenase: icd. Alternatively: Isocitrate + NADP+ <=> 2-Oxoglutarate + CO2 + NADPH + H+ (R00267, EC 1.1.1.42). Catalysed by isocitrate dehydrogenase: icd.
4. 2-Oxoglutarate + Enzyme N6-(lipoyl)lysine => [Dihydrolipoyllysine-residue succinyltransferase] S-succinyldihydrolipoyllysine. 2-Oxoglutarate + Thiamin diphosphate <=> 3-Carboxy-1-hydroxypropyl-ThPP + CO2 (R00621, EC 1.2.4.2). Catalysed by 2-oxoglutarate dehydrogenase E1 component: KS242_05370. Then: 3-Carboxy-1-hydroxypropyl-ThPP + Enzyme N6-(lipoyl)lysine <=> [Dihydrolipoyllysine-residue succinyltransferase] S-succinyldihydrolipoyllysine + Thiamin diphosphate (R03316, EC 1.2.4.2). Catalysed by 2-oxoglutarate dehydrogenase E1 component: KS242_05370. Alternatively: 2-Oxoglutarate + Enzyme N6-(lipoyl)lysine <=> [Dihydrolipoyllysine-residue succinyltransferase] S-succinyldihydrolipoyllysine + CO2 (R01700, EC 1.2.4.2). Catalysed by 2-oxoglutarate dehydrogenase E1 component: KS242_05370.
5. [Dihydrolipoyllysine-residue succinyltransferase] S-succinyldihydrolipoyllysine <=> Succinyl-CoA + Enzyme N6-(dihydrolipoyl)lysine. Succinyl-CoA + Enzyme N6-(dihydrolipoyl)lysine <=> CoA + [Dihydrolipoyllysine-residue succinyltransferase] S-succinyldihydrolipoyllysine (R02570, EC 2.3.1.61). Catalysed by 2-oxoglutarate dehydrogenase E2 component (dihydrolipoamide succinyltransferase): odhB (KS242_05375).
6. Enzyme N6-(dihydrolipoyl)lysine <=> Enzyme N6-(lipoyl)lysine. Enzyme N6-(dihydrolipoyl)lysine + NAD+ <=> Enzyme N6-(lipoyl)lysine + NADH + H+ (R07618, EC 1.8.1.4). Catalysed by dihydrolipoyl dehydrogenase: lpdA (KS242_07280), lpdA (KS242_09910).
7. Succinyl-CoA <=> Succinate. ATP + Succinate + CoA <=> ADP + Orthophosphate + Succinyl-CoA (R00405, EC 6.2.1.5). Catalysed by succinyl-CoA synthetase alpha subunit: sucD (KS242_07930); succinyl-CoA synthetase beta subunit: sucC (KS242_07925).
8. Succinate <=> Fumarate. Quinone + Succinate <=> Hydroquinone + Fumarate (R02164, EC 1.3.5.1). Catalysed by succinate dehydrogenase flavoprotein subunit: sdhA (KS242_11495); succinate dehydrogenase iron-sulfur subunit: sdhB (KS242_11490); succinate dehydrogenase cytochrome b subunit: KS242_11500.
9. Fumarate <=> (S)-Malate. (S)-Malate <=> Fumarate + H2O (R01082, EC 4.2.1.2). Catalysed by fumarate hydratase, class II: fumC (KS242_05580).
10. (S)-Malate <=> Oxaloacetate. (S)-Malate + NAD+ <=> Oxaloacetate + NADH + H+ (R00342, EC 1.1.1.37). Catalysed by malate dehydrogenase: mdh (KS242_11715).

Pyruvate oxidation, pyruvate => acetyl-CoA (module M00307, complete in this genome)
1. Pyruvate + Thiamin diphosphate => 2-(alpha-Hydroxyethyl)thiamine diphosphate. Pyruvate + Thiamin diphosphate <=> 2-(alpha-Hydroxyethyl)thiamine diphosphate + CO2 (R00014, EC 1.2.4.1). Catalysed by pyruvate dehydrogenase E1 component subunit alpha: pdhA (KS242_07265); pyruvate dehydrogenase E1 component subunit beta: KS242_07270.
2. 2-(alpha-Hydroxyethyl)thiamine diphosphate + Enzyme N6-(lipoyl)lysine <=> [Dihydrolipoyllysine-residue acetyltransferase] S-acetyldihydrolipoyllysine + Thiamin diphosphate (R03270, EC 1.2.4.1). Catalysed by pyruvate dehydrogenase E1 component subunit alpha: pdhA; pyruvate dehydrogenase E1 component subunit beta: KS242_07270.
3. [Dihydrolipoyllysine-residue acetyltransferase] S-acetyldihydrolipoyllysine <=> Acetyl-CoA + Enzyme N6-(dihydrolipoyl)lysine. Acetyl-CoA + Enzyme N6-(dihydrolipoyl)lysine <=> CoA + [Dihydrolipoyllysine-residue acetyltransferase] S-acetyldihydrolipoyllysine (R02569, EC 2.3.1.12). Catalysed by pyruvate dehydrogenase E2 component (dihydrolipoyllysine-residue acetyltransferase): KS242_07275.
* Alternative to steps 1-3: Pyruvate => Acetyl-CoA. Pyruvate + CoA + NAD+ <=> Acetyl-CoA + CO2 + NADH + H+ (R00209, EC 1.2.1.104). Catalysed by pyruvate dehydrogenase E1 component subunit alpha: pdhA; pyruvate dehydrogenase E1 component subunit beta: KS242_07270; dihydrolipoyl dehydrogenase: lpdA; pyruvate dehydrogenase E2 component (dihydrolipoyllysine-residue acetyltransferase): KS242_07275.
4. Enzyme N6-(dihydrolipoyl)lysine <=> Enzyme N6-(lipoyl)lysine. Reaction R07618 (lpdA), as in step 6 of module M00009.

Further reactions
* Oxaloacetate => Phosphoenolpyruvate. ATP + Oxaloacetate <=> ADP + Phosphoenolpyruvate + CO2 (R00341, EC 4.1.1.49). Catalysed by phosphoenolpyruvate carboxykinase (ATP): pckA (KS242_12135).
* Pyruvate => Oxaloacetate. ATP + Pyruvate + HCO3- <=> ADP + Orthophosphate + Oxaloacetate (R00344, EC 6.4.1.1). Catalysed by pyruvate carboxylase: pyc (KS242_07355).

Compounds on the reference map, across all species
Pyruvate; Acetyl-CoA; 2-Oxoglutarate; Oxaloacetate; Succinate; Thiamin diphosphate; Phosphoenolpyruvate; Succinyl-CoA; Fumarate; (S)-Malate; Citrate; Isocitrate; cis-Aconitate; 2-(alpha-Hydroxyethyl)thiamine diphosphate; Oxalosuccinate; 3-Carboxy-1-hydroxypropyl-ThPP; Enzyme N6-(lipoyl)lysine; Enzyme N6-(dihydrolipoyl)lysine; [Dihydrolipoyllysine-residue succinyltransferase] S-succinyldihydrolipoyllysine; [Dihydrolipoyllysine-residue acetyltransferase] S-acetyldihydrolipoyllysine

Modules complete in this genome
* Citrate cycle, first carbon oxidation, oxaloacetate => 2-oxoglutarate (M00010)
* Citrate cycle, second carbon oxidation, 2-oxoglutarate => oxaloacetate (M00011)
* Gluconeogenesis, oxaloacetate => fructose-6P (M00003)
* Citrate cycle (TCA cycle, Krebs cycle) (M00009)
* Pyruvate oxidation, pyruvate => acetyl-CoA (M00307)

Related pathways
* Glycolysis / Gluconeogenesis; Ascorbate and aldarate metabolism; Fatty acid biosynthesis; Fatty acid degradation; Oxidative phosphorylation; Arginine biosynthesis; Alanine, aspartate and glutamate metabolism; Valine, leucine and isoleucine degradation; Tyrosine metabolism; D-Amino acid metabolism; Glyoxylate and dicarboxylate metabolism
